# Cytoskeleton organisation > microtubular network > alpha-beta-Tubulin heterodimer

Organism: Erigeron canadensis
Source: MapMan bin assignment (PLAZA 5.0)

Cytoskeleton organisation > microtubular network > alpha-beta-Tubulin heterodimer > component alpha-Tubulin (9):
- ECA232G1493
- ECA232G2139
- ECA233G4553
- ECA233G6176
- ECA236G0659
- ECA238G4772
- ECA240G3942
- ECA248G0236
- ECA248G1214

Cytoskeleton organisation > microtubular network > alpha-beta-Tubulin heterodimer > component beta-Tubulin (9):
ECA232G0670 ECA233G1566 ECA248G2286 ECA233G1853 ECA233G6029 ECA232G4214 ECA246G1077 ECA248G2668 ECA247G2300

Identifier: 20.1.1
Parent bin: Cytoskeleton organisation > microtubular network
Child terms with annotated genes: Cytoskeleton organisation > microtubular network > alpha-beta-Tubulin heterodimer > component alpha-Tubulin (9); Cytoskeleton organisation > microtubular network > alpha-beta-Tubulin heterodimer > component beta-Tubulin (9)
